# Polyamine metabolism > polyamine degradation > copper-containing amine oxidase (CuAO)

Organism: Brassica oleracea
Source: MapMan bin assignment (PLAZA 5.0)

Genes assigned to this bin (5):
BolC1t02746H, BolC2t10114H, BolC2t10118H, BolC3t21478H, BolC7t41944H

Identifier: 8.5.1
Parent bin: Polyamine metabolism > polyamine degradation
